Glycerophospholipid metabolism in Micromonospora kangleipakensis

Class: Membrane lipid metabolism. Proteins placed by automatic annotation (unreviewed entries).

Member: glycerol-3-phosphate dehydrogenase [NAD(P)(+)] (EC 1.1.1.94); glycerol-3-phosphate dehydrogenase (NAD(+)) (EC 1.1.1.8). Genes: gpsA (EV384_2344, A0A4Q8B8B3)
  sn-glycerol 3-phosphate + NAD(+) = dihydroxyacetone phosphate + NADH + H(+) [RHEA:11092]
  sn-glycerol 3-phosphate + NADP(+) = dihydroxyacetone phosphate + NADPH + H(+) [RHEA:11096]
